Organism: Allium sativum
Source: MapMan bin assignment (PLAZA 5.0)

Genes assigned to this bin (2):
- Asa4G05740
- Asa6G03861

MapMan bin: Lipid metabolism > fatty acid biosynthesis > acetyl-CoA carboxylation > polymeric acetyl-CoA carboxylase complex > carboxyltransferase subunit alpha
Identifier: 5.1.3.2.1
Parent bin: Lipid metabolism > fatty acid biosynthesis > acetyl-CoA carboxylation > polymeric acetyl-CoA carboxylase complex
